Myo-inositol degradation into D-glucuronate in Acromyrmex charruanus

Class: Polyol metabolism. Proteins placed by automatic annotation (unreviewed entries).

Sub-pathway: D-glucuronate from myo-inositol
Step 1 of 1: inositol oxygenase (EC 1.13.99.1). Genes: Miox (G6Z76_0006423, A0A836JZI1)
  myo-inositol + O2 = D-glucuronate + H2O + H(+) [RHEA:23696]
